Organism: Hymenobacter luteus. Proteins placed by automatic annotation (unreviewed entries).

Sub-pathway: N-formimidoyl-L-glutamate from L-histidine
Step 1 of 3: histidine ammonia-lyase (EC 4.3.1.3). Genes: HNQ93_001223 (A0A7W9SYQ8)
  L-histidine = trans-urocanate + NH4(+) [RHEA:21232]
Step 2 of 3: urocanate hydratase (EC 4.2.1.49). Genes: hutU (HNQ93_001488, A0A7W9WCG4)
  4-imidazolone-5-propanoate = trans-urocanate + H2O [RHEA:13101]
Step 3 of 3: imidazolonepropionase (EC 3.5.2.7). Genes: hutI (HNQ93_001459, A0A7W9WB42)
  4-imidazolone-5-propanoate + H2O = N-formimidoyl-L-glutamate [RHEA:23660]

Pathway: L-histidine degradation into L-glutamate (amino-acid degradation) in Hymenobacter luteus.
